Organism: Hymenobacter setariae. Proteins placed by automatic annotation (unreviewed entries).

Sub-pathway: protein N(6)-(lipoyl)lysine from octanoyl-[acyl-carrier-protein]
Step 1 of 2: lipoyl(octanoyl) transferase (EC 2.3.1.181). Genes: lipB (FNT36_07855, A0A558BZK9)
  octanoyl-[ACP] + L-lysyl-[protein] = N(6)-octanoyl-L-lysyl-[protein] + holo-[ACP] + H(+) [RHEA:17665]
Step 2 of 2: lipoyl synthase (EC 2.8.1.8). Genes: lipA (FNT36_11180, A0A558BW62)
  [[Fe-S] cluster scaffold protein carrying a second [4Fe-4S](2+) cluster] + N(6)-octanoyl-L-lysyl-[protein] + 2 oxidized [2Fe-2S]-[ferredoxin] + 2 S-adenosyl-L-methionine + 4 H(+) = [[Fe-S] cluster scaffold protein] + N(6)-[(R)-dihydrolipoyl]-L-lysyl-[protein] + 4 Fe(3+) + 2 hydrogen sulfide + 2 5'-deoxyadenosine + 2 L-methionine + 2 reduced [2Fe-2S]-[ferredoxin] [RHEA:16585]

Pathway: protein lipoylation via endogenous pathway (protein modification) in Hymenobacter setariae.
